Organism: Anaerococcus hydrogenalis ACS-025-V-Sch4. Proteins placed by automatic annotation (unreviewed entries).

Other members. Genes: HMPREF9246_1077 (F0H065)

Pathway: sucrose metabolism (glycan biosynthesis) in Anaerococcus hydrogenalis ACS-025-V-Sch4.
